Organism: Pontibacter virosus. Proteins placed by automatic annotation (unreviewed entries).

Sub-pathway: 7,8-dihydroneopterin triphosphate from GTP
Step 1 of 1: GTP cyclohydrolase I (EC 3.5.4.16). Genes: folE (C8E01_104311, A0A2U1AZS7)
  GTP + H2O = 7,8-dihydroneopterin 3'-triphosphate + formate + H(+) [RHEA:17473]

Pathway: 7,8-dihydroneopterin triphosphate biosynthesis (cofactor biosynthesis) in Pontibacter virosus.
